Cysteine and methionine metabolism - Mesoplasma chauliocola
KEGG pathway mchc00270
Organism: Mesoplasma chauliocola (Prokaryotes > Bacteria > Mycoplasmatota > Mesoplasma)
Derived from the reference map by orthology, which does not show that the pathway is active here.
Only part of this genome's gene assignments is listed here.
Class: Metabolism > Amino acid metabolism

Cysteine and methionine are sulfur-containing amino acids. Cysteine is synthesized from serine through different pathways in different organism groups. In bacteria and plants, cysteine is converted from serine (via acetylserine) by transfer of hydrogen sulfide. In animals, methionine-derived homocysteine is used as sulfur source and its condensation product with serine (cystathionine) is converted to cysteine. Cysteine is metabolized to pyruvate in multiple routes. Methionine is an essential amino acid, which animals cannot synthesize. In bacteria and plants, methionine is synthesized from aspartate. S-Adenosylmethionine (SAM), synthesized from methionine and ATP, is a methyl group donor in many important transfer reactions including DNA methylation for regulation of gene expression. SAM may also be used to regenerate methionine in the methionine salvage pathway.

Reactions:
L-Methionine => S-Adenosyl-L-methionine. Orthophosphate + Diphosphate + S-Adenosyl-L-methionine <=> ATP + L-Methionine + H2O (R00177, EC 2.5.1.6). Catalysed by S-adenosylmethionine synthetase: CK556_01325.
5'-Methylthioadenosine => 5-Methylthio-D-ribose. 5'-Methylthioadenosine + H2O <=> Adenine + 5-Methylthio-D-ribose (R01401, EC 3.2.2.9). Catalysed by adenosylhomocysteine nucleosidase: mtnN (CK556_02050).
S-Adenosyl-L-homocysteine => S-Ribosyl-L-homocysteine. S-Adenosyl-L-homocysteine + H2O <=> S-Ribosyl-L-homocysteine + Adenine (R00194, EC 3.2.2.9). Catalysed by adenosylhomocysteine nucleosidase: mtnN.
Mercaptopyruvate => 3-Mercaptolactate. 3-Mercaptolactate + NAD+ <=> Mercaptopyruvate + NADH + H+ (R03104, EC 1.1.1.27). Catalysed by L-lactate dehydrogenase: CK556_03350.
